Organism: Calotropis gigantea
Source: CgiganteaCyc enzyme list, placed on PMN pathways by enzyme name (computationally predicted pathway/genome database)

Steps:
1. 5-phospho-α-D-ribose 1-diphosphate + uracil => diphosphate + UMP (EC 2.4.2.9)
   enzyme: uracil phosphoribosyltransferase, encoded by CAL_G010282, CAL_G010215, CAL_G001280, CAL_G000356
2. ATP + UMP => ADP + UDP (EC 2.7.4.22, 2.7.4.14)
   enzyme: UMP kinase, encoded by CAL_G000035, CAL_G002770, CAL_G009929, CAL_G016587, CAL_G014521
3. ATP + UDP => ADP + UTP (EC 2.7.4.6)
   no enzyme is linked to this step in the database
4. ATP + UTP + L-glutamine + H2O => 2 H+ + ADP + phosphate + CTP + L-glutamate (EC 6.3.4.2)
   enzyme: CTP synthetase, encoded by CAL_G004537, CAL_G011221

Genes (11): CAL_G010282, CAL_G010215, CAL_G001280, CAL_G000356, CAL_G000035, CAL_G002770, CAL_G009929, CAL_G016587, CAL_G014521, CAL_G004537, CAL_G011221

Pathway name: superpathway of pyrimidine nucleobases salvage

Identifier: PWY-7208
Pathway class: Pyrimidine Nucleotide Salvage
Sub-pathways: pyrimidine nucleobases salvage I; UTP and CTP de novo biosynthesis
Evidence in the reference record: computational

Summary (from the reference record of this pathway):
General Background The essential ribonucleoside triphosphates (UTP and CTP) can be synthesized either de novo (see superpathway of pyrimidine ribonucleotides de novo biosynthesis) or by utilizing free pyrimidine bases (uracil and cytosine) or their nucleosides (uridine and cytidine) by importing them from the environment. Both free bases and nucleosides can be imported into the cell by specialized transporters [PMID 8982282, 22616996, 22857534]. On the other hand, nucleotides (which are phosphorylated) can not be imported due to their negative charge, and thus can not be salvaged from the environment. Salvage is very important for many types of organisms and cells. Studies with the plant Arabidopsis thaliana showed that uracil salvage is necessary for early development [PMID 19563437] and that uridine salvage plays a crucial role in photoassimilate allocation and partioning [PMID 21828290]. The inability to salvage uracil caused a light-dependent dramatic pale-green to albino phenotype, dwarfism and the inability to produce viable progeny in loss-of-function mutants [PMID 19563437]. In mammals it is generally accepted that only the liver and kidney maintain de novo pyrimidine and purine synthesis, and supply other tissues and organs, including the brain, with pyrimidine nucleosides (mainly uridine) and purine nucleosides and bases for nucleotide synthesis [PMID 11782482, 15772079, 16769123]. Any of the pyrimidine bases and pyrimidine nucleosides can in theory serve as a total source of pyrimidine for ribonucleoside triphosphates biosynthesis (and subsequently for deoxyribonucleoside triphosphates synthesis). It is well documented that yeast prefer to salvage nucleobases, while animals prefer the salvage of nucleosides. About This Pathway The key enzyme in the salvage of the pyrimidine nucleobase uracil is (uracil phosphoribosyltransferase (EC 2.4.2.9) (UPRT), which transfers a phosphoribosyl group from 5-phospho-α-D-ribose 1-diphosphate (PRPP) to uracil, generating UMP in a single step. The enzyme is found in archaea, bacteria, lower eukaryotes and plants [PMID 16660311, 216696, 2189783, 8856065, 11773618, 14658380]. This pathway was shown to be the major route for uracil salvage in potato tubers [PMID 12244448]. Mammals lack the enzyme, and thereby are unable to perform the one-step salvage of uracil [PMID 15685165] and are limited to recycling pyrimidine nucleosides via uridine kinases (see pyrimidine ribonucleosides salvage I). Some archaea, bacteria and lower eukaryotes that possess the enzyme cytosine deaminase (EC 3.5.4.1) are also able to salvage exogenously supplied cytosine by converting it to uracil (see pyrimidine nucleobases salvage II). Once the nucleobases are converted to UMP, it can be phosphorylated to form the RNA building blocks UTP and CTP by the enzymes that participate in the de novo biosynthetic pathway, as described in the pathway UTP and CTP de novo biosynthesis.
